Entner-Doudoroff pathway in Amycolatopsis sulphurea

Class: Carbohydrate metabolism. Proteins placed by automatic annotation (unreviewed entries).

Member: phosphogluconate dehydratase (EC 4.2.1.12). Genes: edd (ATK36_1386, A0A2A9F7A8)
  6-phospho-D-gluconate = 2-dehydro-3-deoxy-6-phospho-D-gluconate + H2O [RHEA:17277]
